thiamine diphosphate biosynthesis IV (eukaryotes)

Organism: Zea mays NC358
Source: MaizeGDB_E2P2_NC358 E2P2 pathway table (computationally predicted pathway/genome database)

Reactions in order:
1. 4-methyl-5-(2-phosphooxyethyl)thiazole + 4-amino-2-methyl-5-(diphosphooxymethyl)pyrimidine + H+ => thiamine phosphate + diphosphate (EC 2.5.1.3; THI-P-SYN-RXN)
   enzyme: thiamine phosphate synthase, encoded by Zm00037ab139330, Zm00037ab237410, Zm00037ab269110, Zm00037ab390980
2. thiamine phosphate + H2O => thiamine + phosphate (EC 3.1.3.100; RXNQT-4191)
   enzyme: thiamine phosphate phosphatase, encoded by Zm00037ab162080, Zm00037ab361930
3. thiamine + ATP => H+ + thiamine diphosphate + AMP (EC 2.7.6.2; THIAMIN-PYROPHOSPHOKINASE-RXN)
   enzyme: thiamine diphosphokinase, encoded by Zm00037ab132140, Zm00037ab143000, Zm00037ab289790, Zm00037ab314150

Genes (10): Zm00037ab139330, Zm00037ab237410, Zm00037ab269110, Zm00037ab390980, Zm00037ab162080, Zm00037ab361930, Zm00037ab132140, Zm00037ab143000, Zm00037ab289790, Zm00037ab314150

Identifier: PWY-6908
Synonyms: thiamin diphosphate biosynthesis IV (eukaryotes); vitamin B1 biosynthesis IV (eukaryotes); thiamine diphosphate biosynthesis (plants)
Pathway class: Thiamine Diphosphate Biosynthesis
Linked pathways: 4-amino-2-methyl-5-(diphosphooxymethyl)pyrimidine -> 4-amino-2-methyl-5-diphosphomethylpyrimidine biosynthesis II; 4-methyl-5-(2-phosphooxyethyl)thiazole -> thiazole biosynthesis III
Evidence in the reference record: computational

Summary (from the reference record of this pathway):
General Background Thiamine diphosphate, also known as vitamin B1, is known to play a fundamental role in energy metabolism. It is an essential cofactor for a variety of enzymes such as transketolase, pyruvate dehydrogenase, pyruvate decarboxylase, and α-ketoglutarate dehydrogenase [PMID 15326535]. Its discovery followed from the original early research on the anti-beriberi factor found in rice bran. Beriberi, a neurological disease, was particularly prevalent in Asia, where the refining of rice resulted in the removal of the thiamine-containing husk. Thiamine is synthesized de novo by microorganisms, plants and some lower eukaryotes (e.g. Plasmodium), but not by higher eukaryotes, which must obtain it through their diet. About This Pathway Thiamine biosynthesis is composed of the separate formation of the pyrimidine and thiazole moieties, which are subsequently coupled to form thiamine phosphate (see thiamine diphosphate biosynthesis II (Bacillus)). This pathway describes the last part of the thiamine biosynthesis pathway in Staphylococcus aureus - the coupling of the two moieties of thiamine, the thiazole and the pyrimidine, forming thiamine phosphate, and its phosphorylation to the biologically active form, thiamine diphosphate. While most bacteria achieve this phosphorylation in a single step, catalyzed by thiamine monophosphate kinase (thiL) (see thiamine diphosphate biosynthesis II (Bacillus)), eukaryotes lack that enzyme and instead utilize a pathway where thiamine phosphate is first dephosphorylated to thiamine, which is then diphosphorylated to thiamine diphosphate (see superpathway of thiamine diphosphate biosynthesis III (eukaryotes)) [PMID 19888457]. The first step in this pathway is catalyzed in Arabidopsis by the TH1 gene product, a multifunctional, chloroplast-localized protein capable of catalyzing several sequential steps in thiamine (vitamin B1) biosynthesis [PMID 17174261, 16666289]. The next step, Thiamine phosphate phosphatase, has been detected in partially purified Arabidopsis extracts, and was associated with a low molecular weight (~10 kD) protein [PMID 16666289]. However, the exact identity of this enzyme is still not known. The last step in the pathway is catalyzed in Arabidopsis by two similar cytosolic proteins, TPK1 and TPK2 [PMID 17611796]. The subcellular compartmentalization of thiamine biosynthesis is a subject of on-going investigation. While the Arabidopsis proteins TH1, ThiC, and TH1, which catalyze the early parts of the pathway, all localize to the chloroplasts [PMID 18048325, 18332905, 17174261, 11575719], the downstream TPK1 and TPK2 enzymes are both cytosolic in Arabidopsis [PMID 17611796], suggesting that intermediates in the vitamin B1 biosynthesis pathway may need to be transported out of organelles for TPP synthesis to be completed.
